Aminoacyl-tRNA biosynthesis - Methylorubrum thiocyanatum JCM 10893
KEGG pathway mthc00970
Organism: Methylorubrum thiocyanatum JCM 10893
Genes are placed on KEGG's reference pathway by orthology. The organism may not use every step.
Only part of this genome's gene assignments is listed here.
Class: Genetic Information Processing > Translation

## Reactions
L-Asparaginyl-tRNA(Asn) => L-Aspartyl-tRNA(Asn). L-Asparaginyl-tRNA(Asn) + L-Glutamate + Orthophosphate + ADP <=> L-Aspartyl-tRNA(Asn) + L-Glutamine + ATP + H2O (R04212, EC 6.3.5.6). Catalysed by aspartyl-tRNA(Asn)/glutamyl-tRNA(Gln) amidotransferase subunit B: gatB (JCM10893A_07050).
Glutaminyl-tRNA => L-Glutamyl-tRNA(Gln). Glutaminyl-tRNA + L-Glutamate + Orthophosphate + ADP <=> L-Glutamyl-tRNA(Gln) + L-Glutamine + ATP + H2O (R03905, EC 6.3.5.7). Catalysed by aspartyl-tRNA(Asn)/glutamyl-tRNA(Gln) amidotransferase subunit B: gatB.
L-Glutamate => L-Glutamyl-tRNA(Glu). tRNA(Glu) + L-Glutamate + ATP <=> L-Glutamyl-tRNA(Glu) + Diphosphate + AMP (R05578, EC 6.1.1.17). Catalysed by glutamyl-tRNA synthetase: gltX_1 (JCM10893A_42170), gltX_2 (JCM10893A_43260).
